One subsystem of AGORA2 Brevibacterium linens BL2, a genome-scale metabolic model of Brevibacterium linens BL2, version 2.01: 13 reactions and 15 genes.

- 5-amino-1-(5-phospho-D-ribosyl)imidazole + H2O -> 4-Amino-5-hydroxymethyl-2-methylpyrimidine + glycolaldehyde + 0.5 O2 + phosphate in the cytosol. 4-amino-5-hydroxymethyl-2-methylpyrimidine synthetase, encoded by g.878.peg.2885. MetaNetX MNXR80464.
- 4-Amino-5-hydroxymethyl-2-methylpyrimidine + ATP -> 4-Amino-2-methyl-5-phosphomethylpyrimidine + ADP + H+ in the cytosol. hydroxymethylpyrimidine kinase (ATP) (EC 2.7.1.49), encoded by 321955.3.peg.2633. MetaNetX MNXR2985.
- 4-Amino-2-methyl-5-phosphomethylpyrimidine + ATP -> 2-Methyl-4-amino-5-hydroxymethylpyrimidine diphosphate + ADP in the cytosol. phosphomethylpyrimidine kinase (EC 2.7.4.7), encoded by 321955.4.3475_18.peg. MetaNetX MNXR69768.
- 2-Methyl-4-amino-5-hydroxymethylpyrimidine diphosphate + 4-Methyl-5-(2-phosphoethyl)-thiazole + H+ -> Diphosphate + Thiamin monophosphate in the cytosol. thiamine-phosphate diphosphorylase (EC 2.5.1.3), encoded by 321955.3.peg.2422 or 321955.3.peg.2634. MetaNetX MNXR55960.
- ATP + Thiamin monophosphate -> ADP + Thiamine diphosphate in the cytosol. thiamine-phosphate kinase (EC 2.7.4.16), encoded by g.878.peg.425.
- 2-Methyl-4-amino-5-hydroxymethylpyrimidine diphosphate + 4-Methyl-5-[2-(phosphonooxy)ethyl]-1,3-thiazole-2-carboxylate + 2 H+ <-> CO2 + Diphosphate + Thiamin monophosphate in the cytosol. Thiamine-phosphate diphosphorylase, encoded by 321955.4.2224_5.peg or 321955.4.3476_5.peg.
- 5-amino-1-(5-phospho-D-ribosyl)imidazole + H2O + NAD+ -> 4-Amino-2-methyl-5-phosphomethylpyrimidine + 2 Formate + 3 H+ + NADH in the cytosol. 4-amino-2-methyl-5-phosphomethylpyrimidine synthetase, encoded by 321955.3.peg.1805. MetaNetX MNXR68362.
- Glycine + O2 -> Hydrogen peroxide + Iminoglycine in the cytosol. Glycine oxidase (EC 1.4.3.19), encoded by 321955.4.2223.peg. MetaNetX MNXR94114.
- 1-deoxy-D-xylulose 5-phosphate + Iminoglycine + Thiocarboxy-[ThiS protein] <-> 2-[(2R,5Z)-2-Carboxy-4-methylthiazol-5(2H)-ylidene]ethyl phosphate + 2 H2O + H+ + [ThiS protein] in the cytosol. Thiazole synthase, encoded by 321955.4.2221.peg.
- Glycine + H2O + O2 -> glyoxylate + Hydrogen peroxide + Ammonium in the cytosol. GLYO1, encoded by g.878.peg.1418.
- ATP + L-cysteine + 1-deoxy-D-xylulose 5-phosphate + L-tyrosine -> 4-Hydroxy-benzyl alcohol + 4-Methyl-5-(2-phosphoethyl)-thiazole + L-alanine + AMP + CO2 + H2O + H+ + Diphosphate in the cytosol. thiazole phosphate synthesis, encoded by 321955.3.peg.2419. MetaNetX MNXR69971.
- H2O + Thiamin -> 4-Amino-5-hydroxymethyl-2-methylpyrimidine + 4-Methyl-5-(2-hydroxyethyl)-thiazole + H+ in the cytosol. thiaminase (EC 3.5.99.2), encoded by g.878.peg.2702. MetaNetX MNXR5106.
- 4-Methyl-5-(2-hydroxyethyl)-thiazole + ATP -> 4-Methyl-5-(2-phosphoethyl)-thiazole + ADP + H+ in the cytosol. hydroxyethylthiazole kinase (EC 2.7.1.50), encoded by g.878.peg.2590. MetaNetX MNXR2946.

Genes: g.878.peg.2885, 321955.3.peg.1805, 321955.4.2221.peg, 321955.4.2223.peg, g.878.peg.1418, g.878.peg.2590, 321955.3.peg.2633, 321955.4.3475_18.peg, 321955.3.peg.2419, g.878.peg.2702, g.878.peg.425, 321955.3.peg.2422, 321955.3.peg.2634, 321955.4.2224_5.peg, 321955.4.3476_5.peg

Subsystem: Thiamine metabolism